Adenosylcobalamin biosynthesis in Tessaracoccus bendigoensis DSM 12906

Class: Cofactor biosynthesis. Proteins placed by automatic annotation (unreviewed entries).

Sub-pathway: cob(II)yrinate a,c-diamide from precorrin-2 (aerobic route)
Step 9 of 10: hydrogenobyrinic acid a,c-diamide synthase (glutamine-hydrolyzing) (EC 6.3.5.9). Genes: cobB (SAMN02745244_03046, A0A1M6LCD0)
  hydrogenobyrinate + 2 L-glutamine + 2 ATP + 2 H2O = hydrogenobyrinate a,c-diamide + 2 L-glutamate + 2 ADP + 2 phosphate + 2 H(+) [RHEA:12544]

Sub-pathway: adenosylcobalamin from cob(II)yrinate a,c-diamide
Step 2 of 7: corrinoid adenosyltransferase (EC 2.5.1.17). Genes: SAMN02745244_00754 (A0A1M6CRZ2)
  2 cob(II)yrinate a,c diamide + reduced [electron-transfer flavoprotein] + 2 ATP = 2 adenosylcob(III)yrinate a,c-diamide + 2 triphosphate + oxidized [electron-transfer flavoprotein] + 3 H(+) [RHEA:11528]
  2 cob(II)alamin + reduced [electron-transfer flavoprotein] + 2 ATP = 2 adenosylcob(III)alamin + 2 triphosphate + oxidized [electron-transfer flavoprotein] + 3 H(+) [RHEA:28671]
Step 5 of 7: adenosylcobinamide-phosphate guanylyltransferase (EC 2.7.7.62); adenosylcobinamide kinase (EC 2.7.1.156). Genes: SAMN02745244_03273 (A0A1M6M771)
  adenosylcob(III)inamide phosphate + GTP + H(+) = adenosylcob(III)inamide-GDP + diphosphate [RHEA:22712]
  adenosylcob(III)inamide + GTP = adenosylcob(III)inamide phosphate + GDP + H(+) [RHEA:15765]
  adenosylcob(III)inamide + ATP = adenosylcob(III)inamide phosphate + ADP + H(+) [RHEA:15769]
Step 7 of 7: adenosylcobinamide-GDP ribazoletransferase (EC 2.7.8.26). Genes: cobS (SAMN02745244_03274, A0A1M6M7E8)
  alpha-ribazole 5'-phosphate + adenosylcob(III)inamide-GDP = adenosylcob(III)alamin 5'-phosphate + GMP + H(+) [RHEA:23560]
  alpha-ribazole + adenosylcob(III)inamide-GDP = adenosylcob(III)alamin + GMP + H(+) [RHEA:16049]

Not placed at a step:
Other members. Genes: cobQ (SAMN02745244_03033, A0A1M6LB36), cobD (SAMN02745244_03032, A0A1M6LB44), SAMN02745244_03036 (A0A1M6LBC1), SAMN02745244_03035 (A0A1M6LBG6), SAMN02745244_03037 (A0A1M6LBL1), SAMN02745244_03039 (A0A1M6LBS4), cbiN (SAMN02745244_03041, A0A1M6LBW8), cbiM (SAMN02745244_03040, A0A1M6LBW9), SAMN02745244_03044 (A0A1M6LC82), SAMN02745244_03229 (A0A1M6M2D2)
